# Ilk
Organism: Rattus norvegicus (translated from human by orthology)
Modification: phosphorylation

Substrates and sites (the sources may list a subunit or partner of the modifying enzyme):
- Akt1: Ser473 [BEL-Large-Corpus, HPRD, KEA, NCI-PID, PhosphoSite, REACH, RLIMS-P, SIGNOR, phosphoELM; PMID 9736715, 10226025, 11278835, 11313365, 11445557, 12149249, 12176337, 14500673, 15899889, 15212693, 18772455, 19460343, 29152644]; Ser473 [SIGNOR; PMID 11313365, 9736715]
- Akt2: Ser474 [SIGNOR; PMID 19460343]; Ser474 [KEA, REACH, SIGNOR, Sparser; PMID 11507039, 19460343]
- Cfl1: Ser3 [PhosphoSite]; Ser3 [SIGNOR; PMID 18252715]
- Gsk3b: Ser9 [SIGNOR; PMID 27683053]; Ser9 [BEL-Large-Corpus, NCI-PID, REACH, RLIMS-P, SIGNOR, Sparser; PMID 12629168, 12960424, 14990992, 15207235, 16799642, 17107957, 17182785, 17485554, 17490631, 20163538, 20827300, 21035499, 26547035, 27683053, 33916175, 9736715]
- Ilk: Ser343 [SIGNOR; PMID 11313365]
- Myl12b: Thr19 [SIGNOR; PMID 11278951]; Thr19 [HPRD, PhosphoSite, SIGNOR; PMID 11278951]; Ser20 [SIGNOR; PMID 11278951]; Ser20 [HPRD, PhosphoSite, SIGNOR; PMID 11278951]
- Ppp1r12a: Thr697 [SIGNOR; PMID 12030846]; Thr697 [HPRD, KEA, PhosphoSite, REACH, RLIMS-P, SIGNOR, Sparser, phosphoELM; PMID 10601309, 11931630, 12220642, 12600888, 18077418, 18212344, 18669648, 18767875, 11384979, 12563012, 12919947, 15826939, 12030846, 24356468, 25168281]; Thr711 [SIGNOR; PMID 12030846]
- Ppp1r14a: Thr38 [BEL-Large-Corpus, HPRD, KEA, NCI-PID, PhosphoNetworks, PhosphoSite, SIGNOR, phosphoELM; PMID 11287002, 12030846, 12563012, 12604330, 15003508, 15184667, 15665049, 12144526, 15212693, 16472257]; Thr38 [SIGNOR; PMID 12144526]
- Ppp1r14c: Thr72 [SIGNOR; PMID 12804574]